Pathway: Amino sugar and nucleotide sugar metabolism - Pseudomonas parafulva
KEGG pathway ppv00520
Organism: Pseudomonas parafulva (Prokaryotes > Bacteria > other Gammaproteobacteria > Pseudomonas)
Projected from a reference pathway through KEGG orthologs, so not all of it need apply to this organism.
Class: Metabolism > Glycan biosynthesis and metabolism

UDP-MurNAc biosynthesis, Fru-6P => UDP-MurNAc (module M00995, complete in this genome)
1) D-Fructose 6-phosphate => D-Glucosamine 6-phosphate. L-Glutamine + D-Fructose 6-phosphate <=> L-Glutamate + D-Glucosamine 6-phosphate (R00768, EC 2.6.1.16). Catalysed by glutamine---fructose-6-phosphate transaminase (isomerizing): NJ69_18990.
2) D-Glucosamine 6-phosphate <=> alpha-D-Glucosamine 1-phosphate. alpha-D-Glucosamine 1-phosphate <=> D-Glucosamine 6-phosphate (R02060, EC 5.4.2.10). Catalysed by phosphoglucosamine mutase: glmM (NJ69_00285).
3) alpha-D-Glucosamine 1-phosphate => N-Acetyl-alpha-D-glucosamine 1-phosphate. Acetyl-CoA + alpha-D-Glucosamine 1-phosphate <=> CoA + N-Acetyl-alpha-D-glucosamine 1-phosphate (R05332, EC 2.3.1.157). Catalysed by bifunctional UDP-N-acetylglucosamine pyrophosphorylase / glucosamine-1-phosphate N-acetyltransferase: glmU (NJ69_18980).
4) N-Acetyl-alpha-D-glucosamine 1-phosphate => UDP-N-acetyl-alpha-D-glucosamine. UTP + N-Acetyl-alpha-D-glucosamine 1-phosphate <=> Diphosphate + UDP-N-acetyl-alpha-D-glucosamine (R00416, EC 2.7.7.23). Catalysed by bifunctional UDP-N-acetylglucosamine pyrophosphorylase / glucosamine-1-phosphate N-acetyltransferase: glmU.
5) UDP-N-acetyl-alpha-D-glucosamine => UDP-N-acetyl-3-(1-carboxyvinyl)-D-glucosamine. Phosphoenolpyruvate + UDP-N-acetyl-alpha-D-glucosamine <=> UDP-N-acetyl-3-(1-carboxyvinyl)-D-glucosamine + Orthophosphate (R00660, EC 2.5.1.7). Catalysed by UDP-N-acetylglucosamine 1-carboxyvinyltransferase: NJ69_01430.
6) UDP-N-acetyl-3-(1-carboxyvinyl)-D-glucosamine => UDP-N-acetylmuramate. UDP-N-acetylmuramate + NAD+ <=> UDP-N-acetyl-3-(1-carboxyvinyl)-D-glucosamine + NADH + H+ (R03191, EC 1.3.1.98). Catalysed by UDP-N-acetylmuramate dehydrogenase: NJ69_03700. Alternatively: UDP-N-acetylmuramate + NADP+ <=> UDP-N-acetyl-3-(1-carboxyvinyl)-D-glucosamine + NADPH + H+ (R03192, EC 1.3.1.98). Catalysed by UDP-N-acetylmuramate dehydrogenase: NJ69_03700.

UDP-MurNAc biosynthesis, anhMurNAc => UDP-MurNAc (module M00996, complete in this genome)
1) 1,6-Anhydro-N-acetyl-beta-muramate => N-Acetylmuramic acid 6-phosphate. ATP + 1,6-Anhydro-N-acetyl-beta-muramate + H2O <=> ADP + N-Acetylmuramic acid 6-phosphate (R12755, EC 2.7.1.170). Catalysed by anhydro-N-acetylmuramic acid kinase: NJ69_16440.
2) N-Acetylmuramic acid 6-phosphate => N-Acetylmuramate. N-Acetylmuramic acid 6-phosphate + H2O <=> N-Acetylmuramate + Orthophosphate (R11785, EC 3.1.3.105). Catalysed by N-acetyl-D-muramate 6-phosphate phosphatase: NJ69_11800.
3) N-Acetylmuramate => N-Acetylmuramic acid alpha-1-phosphate. N-Acetylmuramate + ATP <=> N-Acetylmuramic acid alpha-1-phosphate + ADP (R11024, EC 2.7.1.221). Catalysed by N-acetylmuramate 1-kinase: NJ69_16580.
4) N-Acetylmuramic acid alpha-1-phosphate => UDP-N-acetylmuramate. N-Acetylmuramic acid alpha-1-phosphate + UTP <=> UDP-N-acetylmuramate + Diphosphate (R11025, EC 2.7.7.99). Catalysed by N-acetyl-alpha-D-muramate 1-phosphate uridylyltransferase: NJ69_16575.

UDP-Glc biosynthesis, Glc => UDP-Glc (module M00549, complete in this genome)
1) alpha-D-Glucose => alpha-D-Glucose 6-phosphate. ATP + alpha-D-Glucose <=> ADP + alpha-D-Glucose 6-phosphate (R01786, EC 2.7.1.2). Catalysed by glucokinase: NJ69_01620.
2) alpha-D-Glucose 6-phosphate <=> D-Glucose 1-phosphate. D-Glucose 1-phosphate <=> alpha-D-Glucose 6-phosphate (R00959, EC 5.4.2.2). Catalysed by phosphoglucomutase: NJ69_08420; phosphomannomutase / phosphoglucomutase: NJ69_18405.
3) D-Glucose 1-phosphate <=> UDP-glucose. UTP + D-Glucose 1-phosphate <=> Diphosphate + UDP-glucose (R00289, EC 2.7.7.9). Catalysed by UTP--glucose-1-phosphate uridylyltransferase: NJ69_09635.

GDP-Man biosynthesis, Fru-6P => GDP-Man (module M01000, complete in this genome)
1) D-Fructose 6-phosphate <=> D-Mannose 6-phosphate. D-Mannose 6-phosphate <=> D-Fructose 6-phosphate (R00772, EC 5.3.1.8). Catalysed by mannose-1-phosphate guanylyltransferase / mannose-6-phosphate isomerase: NJ69_13885.
2) D-Mannose 6-phosphate <=> D-Mannose 1-phosphate (R01818, EC 5.4.2.8). Catalysed by phosphomannomutase / phosphoglucomutase: NJ69_18405.
3) D-Mannose 1-phosphate <=> GDP-mannose. GTP + D-Mannose 1-phosphate <=> Diphosphate + GDP-mannose (R00885, EC 2.7.7.13). Catalysed by mannose-1-phosphate guanylyltransferase / mannose-6-phosphate isomerase: NJ69_13885.

UDP-GlcA/GalA biosynthesis, UDP-Glc => UDP-GlcA => UDP-GalA (module M00999, complete in this genome)
1) UDP-glucose => UDP-glucuronate. UDP-glucose + H2O + 2 NAD+ <=> UDP-glucuronate + 2 NADH + 2 H+ (R00286, EC 1.1.1.22). Catalysed by UDPglucose 6-dehydrogenase: NJ69_07165, NJ69_08700, NJ69_09640.
2) UDP-glucuronate <=> UDP-D-galacturonate (R01385, EC 5.1.3.6). Catalysed by UDP-glucuronate 4-epimerase: NJ69_07160.

Further reactions
UDP-glucose <=> UDP-alpha-D-galactose (R00291, EC 5.1.3.2). Catalysed by UDP-glucose 4-epimerase: NJ69_16060.
UDP-N-acetyl-alpha-D-glucosamine <=> UDP-N-acetyl-D-galactosamine (R00418, EC 5.1.3.7). Catalysed by UDP-N-acetylglucosamine/UDP-N-acetyl-alpha-D-glucosaminouronate 4-epimerase: NJ69_11685.
N-Acetyl-D-glucosamine => N-Acetyl-alpha-D-glucosamine 1-phosphate. N-Acetyl-D-glucosamine + ATP <=> N-Acetyl-alpha-D-glucosamine 1-phosphate + ADP (R08968, EC 2.7.1.162, 2.7.1.-). Catalysed by N-acetylmuramate 1-kinase: NJ69_16580.
Chitobiose => N-Acetyl-D-glucosamine. Chitobiose + H2O <=> 2 N-Acetyl-D-glucosamine (R00022, EC 3.2.1.52). Catalysed by beta-N-acetylhexosaminidase: NJ69_10475.
alpha-D-Glucose 6-phosphate <=> beta-D-Fructose 6-phosphate (R02740, EC 5.3.1.9). Catalysed by glucose-6-phosphate isomerase: NJ69_00360.
alpha-D-Glucose 6-phosphate <=> D-Fructose 6-phosphate (R13199, EC 5.3.1.9). Catalysed by glucose-6-phosphate isomerase: NJ69_00360.
GDP-mannose => GDP-D-mannuronate. GDP-mannose + H2O + 2 NAD+ <=> GDP-D-mannuronate + 2 NADH + 2 H+ (R00880, EC 1.1.1.132). Catalysed by GDP-mannose 6-dehydrogenase: NJ69_13830.
D-Fructose => D-Fructose 6-phosphate. ATP + D-Fructose <=> ADP + D-Fructose 6-phosphate (R00760, EC 2.7.1.4). Catalysed by fructokinase: NJ69_21065.

Other genes on the map
NJ69_11690: Vi polysaccharide biosynthesis protein VipA/TviB [K02474; EC 1.1.1.136, 1.1.1.-]
NJ69_08675: UDP-4-amino-4-deoxy-L-arabinose formyltransferase [K10011; EC 2.1.2.13, 1.1.1.305]
NJ69_08665: UDP-4-amino-4-deoxy-L-arabinose-oxoglutarate aminotransferase [K07806; EC 2.6.1.87]
NJ69_08680: 4-deoxy-4-formamido-L-arabinose-phospho-UDP deformylase [K13014; EC 3.5.1.-]
NJ69_18210: CDP-6-deoxy-delta-3,4-glucoseen reductase [K00523; EC 1.17.1.1]

Modules complete in this genome
UDP-Glc biosynthesis, Glc => UDP-Glc (M00549)
UDP-GlcNAc biosynthesis, prokaryotes, Fru-6P => UDP-GlcNAc (M00909)
UDP-MurNAc biosynthesis, Fru-6P => UDP-MurNAc (M00995)
UDP-GlcA/GalA biosynthesis, UDP-Glc => UDP-GlcA => UDP-GalA (M00999)
UDP-MurNAc biosynthesis, anhMurNAc => UDP-MurNAc (M00996)
GDP-Man biosynthesis, Fru-6P => GDP-Man (M01000)
